Organism: Homo sapiens
Evidence: text mining, prediction, high-throughput screens or automatic expansion of pathway diagrams; not curated as such by hand

Text-mined or predicted regulation:
1. EGF (Pro-epidermal growth factor) acts on [this gene product] [Sparser; PMID 33990570]
2. ERBB2 (Receptor tyrosine-protein kinase erbB-2) acts on [this gene product] [REACH; PMID 35013128]
3. E2F4 (Transcription factor E2F4) regulates transcription of [this gene product] [HTRIdb, PAZAR, DoRothEA confidence D; PMID 17531812]
4. Transcription factors without a cited paper, each regulates transcription of [this gene product]: CTCF, EGR1, ETS1, FOS, TFAP2C [PAZAR, DoRothEA confidence D]; SIN3A [ENCODE-proximal]; SPI1 [ARACNe-GTEx, PAZAR, DoRothEA confidence D]
5. Phosphorylation at Ser273 by ERBB2 [REACH; PMID 35013128]; EGF [Sparser; PMID 33990570]

Target: SHCBP1
Identifier: Q8NEM2
Protein name: SHC SH2 domain-binding protein 1